Organism: Thermosulfurimonas dismutans. Proteins placed by automatic annotation (unreviewed entries).

Sub-pathway: L-homocysteine from S-adenosyl-L-homocysteine
Step 1 of 1: adenosylhomocysteinase (EC 3.13.2.1). Genes: ahcY (TDIS_1206, A0A179D3U7)
  S-adenosyl-L-homocysteine + H2O = L-homocysteine + adenosine [RHEA:21708]

Pathway: L-homocysteine biosynthesis (amino-acid biosynthesis) in Thermosulfurimonas dismutans.
